Toluene degradation - Bordetella bronchiseptica S798
KEGG pathway bbx00623
Organism: Bordetella bronchiseptica S798 (Prokaryotes > Bacteria > Betaproteobacteria > Bordetella)
Derived from the reference map by orthology, which does not show that the pathway is active here.
Class: Metabolism > Xenobiotics biodegradation and metabolism

Reactions:
  Benzylsuccinate => Benzylsuccinyl-CoA. Benzylsuccinate + Succinyl-CoA <=> Benzylsuccinyl-CoA + Succinate (R05588, EC 2.8.3.15). Catalysed by benzylsuccinate CoA-transferase BbsE subunit: bbsE (BBS798_4110); benzylsuccinate CoA-transferase BbsF subunit: bbsF (BBS798_4111).
  (S)-2-Benzoylsuccinyl-CoA => Benzoyl-CoA. (S)-2-Benzoylsuccinyl-CoA + CoA <=> Benzoyl-CoA + Succinyl-CoA (R05587, EC 2.3.1.310). Catalysed by benzoylsuccinyl-CoA thiolase BbsB subunit: BBS798_2593.
  Toluene => Benzyl alcohol. Benzyl alcohol + 2 Oxidized ferredoxin + H2O <=> Toluene + Oxygen + 2 Reduced ferredoxin + 2 H+ (R02550, EC 1.14.15.26, 1.14.13.-). Catalysed by toluene monooxygenase electron transfer component: BBS798_0515.
  Toluene => 3-Cresol. Toluene + Oxygen + NADPH + H+ <=> 3-Cresol + NADP+ + H2O (R03562, EC 1.14.13.-). Catalysed by toluene monooxygenase electron transfer component: BBS798_0515.
  Toluene => 4-Cresol. Toluene + NADH + H+ + Oxygen <=> 4-Cresol + NAD+ + H2O (R05666, EC 1.14.13.236). Catalysed by toluene monooxygenase electron transfer component: BBS798_0515.
  3-Chloro-2-methyldienelactone => 3-Chloro-2-methylmaleylacetate. 3-Chloro-2-methyldienelactone + H2O <=> 3-Chloro-2-methylmaleylacetate (R09220, EC 3.1.1.45). Catalysed by carboxymethylenebutenolidase: BBS798_1294, BBS798_2533, BBS798_3069.
  2-Chloro-5-methyl-cis-dienelactone => 2-Chloro-5-methylmaleylacetate. 2-Chloro-5-methyl-cis-dienelactone + H2O <=> 2-Chloro-5-methylmaleylacetate (R09222, EC 3.1.1.45). Catalysed by carboxymethylenebutenolidase: BBS798_1294, BBS798_2533, BBS798_3069.
  2-Chloro-5-methylmaleylacetate => 5-Methylmaleylacetate. 2-Chloro-5-methylmaleylacetate + NADH + H+ <=> 5-Methylmaleylacetate + NAD+ + Hydrochloric acid (R09223, EC 1.3.1.32). Catalysed by maleylacetate reductase: BBS798_2621.
  5-Methylmaleylacetate => 2-Methyl-3-oxoadipate. 5-Methylmaleylacetate + NADH + H+ <=> 2-Methyl-3-oxoadipate + NAD+ (R09224, EC 1.3.1.32). Catalysed by maleylacetate reductase: BBS798_2621.
